Protein homeostasis > ubiquitin-proteasome system > ubiquitin-fold protein deconjugation > RUB deconjugation > deneddylase activities > hydrolase (UCH3)
Lolium perenne, MapMan bin assignment (PLAZA 5.0)

Identifier: 19.2.3.3.2.2
Parent bin: Protein homeostasis > ubiquitin-proteasome system > ubiquitin-fold protein deconjugation > RUB deconjugation > deneddylase activities

Genes assigned to this bin (3):
- V3.Lp_chr2_0G18706
- V3.Lp_chr2_0G23690
- V3.Lp_chr6_0G12762
